Flavobacterium_frigidarium_A8_bc54_testmultiplegenomes (TheMEMOLab/SalmonMicrobialGenomeAtlas_SMGA): Pentose phosphate pathway
Organism: Flavobacterium frigidarium
11 reactions and 17 genes.
The model file names no subsystems; reactions are grouped by the subsystem or pathway that their identifiers have in BiGG, VMH, KEGG or MetaCyc, so a group may be only a fragment of its pathway.

1. ATP D ribose 5 phosphotransferase, EC 2.7.1.15
   ATP + D-Ribose → H+ + ADP + Alpha-D-Ribose 5-phosphate  (cytosol)
   Genes: Flavobacterium_frigidarium_A8_bc54__testmultiplegenomes.RAST.CDS.694

2. ATP D ribose 5 phosphate diphosphotransferase, EC 2.7.6.1
   ATP + Alpha-D-Ribose 5-phosphate ⇌ H+ + AMP + 5-Phospho-alpha-D-ribose 1-diphosphate  (cytosol)
   Genes: Flavobacterium_frigidarium_A8_bc54__testmultiplegenomes.RAST.CDS.1159

3. D ribose 5 phosphate aldose ketose isomerase, EC 5.3.1.6
   Alpha-D-Ribose 5-phosphate ⇌ D-Ribulose 5-phosphate  (cytosol)
   Genes: Flavobacterium_frigidarium_A8_bc54__testmultiplegenomes.RAST.CDS.924

4. D Ribulose 5 phosphate 3 epimerase, EC 5.1.3.1
   D-Ribulose 5-phosphate ⇌ D-Xylulose 5-phosphate  (cytosol)
   Genes: Flavobacterium_frigidarium_A8_bc54__testmultiplegenomes.RAST.CDS.129

5. Sedoheptulose 7 phosphate D glyceraldehyde 3 phosphate glycolaldehyde transferase, EC 2.2.1.1
   Glyceraldehyde 3-phosphate + Sedoheptulose 7-phosphate ⇌ Alpha-D-Ribose 5-phosphate + D-Xylulose 5-phosphate  (cytosol)
   Genes: (Flavobacterium_frigidarium_A8_bc54__testmultiplegenomes.RAST.CDS.3742 or Flavobacterium_frigidarium_A8_bc54__testmultiplegenomes.RAST.CDS.2056) or (Flavobacterium_frigidarium_A8_bc54__testmultiplegenomes.RAST.CDS.3744 or Flavobacterium_frigidarium_A8_bc54__testmultiplegenomes.RAST.CDS.3743 or Flavobacterium_frigidarium_A8_bc54__testmultiplegenomes.RAST.CDS.2057)

6. 2 deoxy D ribose 5 phosphate acetaldehyde lyase D glyceraldehyde 3 phosphate forming, EC 4.1.2.4
   2-Deoxy-D-ribose 5-phosphate ⇌ Acetaldehyde + Glyceraldehyde 3-phosphate  (cytosol)
   Genes: Flavobacterium_frigidarium_A8_bc54__testmultiplegenomes.RAST.CDS.331

7. sedoheptulose 7 phosphate D glyceraldehyde 3 phosphate glyceronetransferase, EC 2.2.1.2
   Glyceraldehyde 3-phosphate + Sedoheptulose 7-phosphate ⇌ D-Fructose 6-phosphate + D-Erythrose 4-phosphate  (cytosol)
   Genes: Flavobacterium_frigidarium_A8_bc54__testmultiplegenomes.RAST.CDS.2589 or Flavobacterium_frigidarium_A8_bc54__testmultiplegenomes.RAST.CDS.3745

8. D Glucono 1 5 lactone lactonohydrolase, EC 3.1.1.17
   H2O + D Glucono 1 5 lactone → H+ + D-Gluconate  (cytosol)
   Genes: Flavobacterium_frigidarium_A8_bc54__testmultiplegenomes.RAST.CDS.3702 or Flavobacterium_frigidarium_A8_bc54__testmultiplegenomes.RAST.CDS.2634

9. ATP 2 dehydro 3 deoxy D gluconate 6 phosphotransferase, EC 2.7.1.178, 2.7.1.45
   ATP + 2-Dehydro-3-deoxy-D-gluconate → H+ + ADP + 2-Dehydro-3-deoxy-D-gluconate 6-phosphate  (cytosol)
   Genes: Flavobacterium_frigidarium_A8_bc54__testmultiplegenomes.RAST.CDS.2662 or Flavobacterium_frigidarium_A8_bc54__testmultiplegenomes.RAST.CDS.2661

10. 2 dehydro 3 deoxy D gluconate 6 phosphate D glyceraldehyde 3 phosphate lyase, EC 4.1.2.-, 4.1.2.14
   2-Dehydro-3-deoxy-D-gluconate 6-phosphate → Pyruvate + Glyceraldehyde 3-phosphate  (cytosol)
   Genes: Flavobacterium_frigidarium_A8_bc54__testmultiplegenomes.RAST.CDS.2663

11. R02750, EC 2.7.1.15
   H+ + ADP + 2-Deoxy-D-ribose 5-phosphate ⇌ ATP + Deoxyribose  (cytosol)
   Genes: Flavobacterium_frigidarium_A8_bc54__testmultiplegenomes.RAST.CDS.694